Carbohydrate-active enzymes of one genome, by CAZy family (locus or protein name [GenBank protein]).
Glycoside Hydrolases (GH) in 33 proteins; GlycosylTransferases (GT) in 48 proteins; Polysaccharide Lyases (PL) in 2 proteins; Carbohydrate Esterases (CE) in 4 proteins; Auxiliary Activitys (AA) in 3 proteins; Carbohydrate-Binding Modules (CBM) in 16 proteins

GH3
  PFZ56_15615 (NagZ) [XHY68422.1]
  PFZ56_12620 (BglX) [XHY67776.1]
GH13
  PFZ56_21505 [XHY63774.1]
  PFZ56_29380 (TreC) [XHY65259.1]
  PFZ56_21545 [XHY63782.1]
  PFZ56_21540 (TreS) [XHY63781.1]
GH17
  PFZ56_14330 [XHY68104.1]
GH17+GT2
  PFZ56_11600 [XHY67587.1]
GH18
  PFZ56_11910 [XHY67645.1]
GH18+CBM12
  PFZ56_16050 [XHY68426.1]
GH19
  PFZ56_12000 [XHY67662.1]
  PFZ56_22655 (fragment) [XHY63996.1]
  PFZ56_22950 [XHY64048.1]
GH23
  PFZ56_11160 (MltF) [XHY67503.1]
  PFZ56_26580 [XHY64727.1]
  PFZ56_15535 [XHY68332.1]
GH23+CBM50+CBM50
  PFZ56_19485 [XHY63393.1]
GH32
  PFZ56_19800 [XHY63453.1]
GH33
  PFZ56_24555 [XHY64350.1]
GH50
  PFZ56_12265 [XHY67711.1]
GH73
  PFZ56_13880 (FlgJ) [XHY68015.1]
GH77
  PFZ56_21500 (MalQ) [XHY63773.1]
GH102
  PFZ56_03400 [XHY66035.1]
GH103
  PFZ56_01705 [XHY65713.1]
  PFZ56_01740 (MltB) [XHY65720.1]
GH166+CE21
  PFZ56_20415 [XHY63571.1]
GH186
  PFZ56_11395 [XHY67548.1]
  PFZ56_07885 [XHY66884.1]
GT2
  PFZ56_20820 (ArnC) [XHY63649.1]
  PFZ56_13935 [XHY68026.1]
  PFZ56_18125 [XHY63138.1]
  PFZ56_08445 [XHY66992.1]
  PFZ56_08190 [XHY68376.1]
  PFZ56_26700 [XHY64750.1]
  PFZ56_21015 [XHY63683.1]
  PFZ56_21010 [XHY63682.1]
  PFZ56_07890 (MdoH) [XHY66885.1]
  PFZ56_10945 (Alg8) [XHY68393.1]
  PFZ56_15740 [XHY62695.1]
GT2+GTnc
  PFZ56_13895 [XHY68018.1]
GT4
  PFZ56_20440 (PelF) [XHY63576.1]
  PFZ56_08440 [XHY66991.1]
  PFZ56_26720 [XHY64754.1]
  PFZ56_08420 [XHY66987.1]
  PFZ56_26715 [XHY64753.1]
  PFZ56_26710 [XHY64752.1]
  PFZ56_21000 [XHY63680.1]
  PFZ56_08390 [XHY66981.1]
  PFZ56_10510 [XHY67377.1]
GT4+GT2
  PFZ56_15750 (fragment) [XHY62697.1]
GT5
  PFZ56_21490 (GlgA) [XHY63771.1]
GT9
  PFZ56_08385 (WaaC) [XHY66980.1]
  PFZ56_08380 (WaaF) [XHY66979.1]
GT19
  PFZ56_11715 (LpxB) [XHY68400.1]
GT28
  PFZ56_30015 (MurG) [XHY65380.1]
GT30
  PFZ56_08505 (WaaA) [XHY67003.1]
GT35
  PFZ56_07760 [XHY66859.1]
GT51
  PFZ56_00780 (MrcB) [XHY65539.1]
  PFZ56_08040 [XHY66914.1]
  PFZ56_03705 (MtgA) [XHY66094.1]
GT83
  PFZ56_20835 (ArnT) [XHY63652.1]
  PFZ56_27525 (ArnT) [XHY64906.1]
GT84+GH189+GH94
  PFZ56_25550 [XHY64539.1]
GT104
  PFZ56_26475 (EarP) [XHY64706.1]
GT119
  PFZ56_30020 (FtsW) [XHY68524.1]
  PFZ56_01745 (RodA) [XHY68345.1]
GT121
  PFZ56_21005 [XHY63681.1]
  PFZ56_08455 [XHY66994.1]
GTnc
  PFZ56_15745 [XHY62696.1]
  PFZ56_13955 (PseG) [XHY68030.1]
  PFZ56_01910 (fragment) [XHY65753.1]
  PFZ56_23310 [XHY64117.1]
  PFZ56_19725 [XHY63438.1]
PL5
  PFZ56_10915 [XHY67456.1]
PL7
  PFZ56_03340 [XHY66023.1]
CE4
  PFZ56_27045 (PuuE) [XHY64817.1]
CE9
  PFZ56_11190 (NagA) [XHY67508.1]
CE11
  PFZ56_29985 (LpxC) [XHY65374.1]
AA10
  PFZ56_16045 [XHY62742.1]
AA10+CBM73
  PFZ56_24180 (GbpA) [XHY64280.1]
  PFZ56_24175 (GbpA) [XHY64279.1]
CBM32+CBM5
  PFZ56_01525 [XHY65679.1]
CBM32+CBM5+CBM5
  PFZ56_01530 [XHY65680.1]
CBM48+GH13
  PFZ56_21515 (GlgX) [XHY63776.1]
  PFZ56_21495 (TreZ) [XHY63772.1]
  PFZ56_21535 (GlgB) [XHY63780.1]
CBM50
  PFZ56_11800 [XHY67623.1]
  PFZ56_20300 [XHY63550.1]
  PFZ56_07340 (LysM) [XHY66778.1]
  PFZ56_08640 [XHY67028.1]
CBM92
  PFZ56_17180 [XHY62956.1]

Together, these records describe Pseudomonas danubii JDS02PS016.